# Thiamine metabolism - Anopheles merus
KEGG pathway amer00730
Organism: Anopheles merus (Eukaryotes > Animals > Insects > Diptera)
Genes are placed on KEGG's reference pathway by orthology. The organism may not use every step.
Only part of this genome's gene assignments is listed here.
Class: Metabolism > Metabolism of cofactors and vitamins

Reactions
Thiamin monophosphate => Thiamine. Thiamin monophosphate + H2O <=> Thiamine + Orthophosphate (R02135, EC 3.1.3.1). Catalysed by alkaline phosphatase: 121598935, 121599898.
Thiamine => Thiamin diphosphate. ATP + Thiamine <=> AMP + Thiamin diphosphate (R00619, EC 2.7.6.2). Catalysed by thiamine pyrophosphokinase: 121591015.
Thiamin diphosphate => Thiamin monophosphate. Thiamin diphosphate + H2O <=> Thiamin monophosphate + Orthophosphate (R00615, EC 3.6.1.15). Catalysed by nucleoside-triphosphatase: 121593030.
Thiamin diphosphate => Thiamin triphosphate. Thiamin diphosphate + ADP <=> Thiamin triphosphate + AMP (R11319, EC 2.7.4.3). Catalysed by adenylate kinase: Ak1 (121595582).
[Enzyme]-cysteine + L-Cysteine => [Enzyme]-S-sulfanylcysteine. [Enzyme]-cysteine + L-Cysteine <=> [Enzyme]-S-sulfanylcysteine + L-Alanine (R07460, EC 2.8.1.7). Catalysed by cysteine desulfurase: 121597207.
